EMBL GEMs Flavobacterium marinum CGMCC 1 10825: Membrane Metabolism
Organism: Flavobacterium marinum CGMCC 1 10825
9 reactions.
The model file names no subsystems; reactions are grouped by the subsystem or pathway that their identifiers have in BiGG, VMH, KEGG or MetaCyc, so a group may be only a fragment of its pathway.

- 3 H+ + (S)-Methylmalonyl-CoA + 2 NADPH + Arachidic acid -> CO2 + CoA + H2O + 2 NADP+ + Methyl behenic acid in the cytosol. FASm220, no gene assigned.
- 3 H+ + (S)-Methylmalonyl-CoA + 2 NADPH + Methyl behenic acid -> CO2 + CoA + H2O + 2 NADP+ + Dimethyl lignoceric acid in the cytosol. FASm240, no gene assigned.
- 3 H+ + (S)-Methylmalonyl-CoA + 2 NADPH + Dimethyl lignoceric acid -> CO2 + CoA + H2O + 2 NADP+ + Tri-methyl hexacosanoate in the cytosol. FASm260, no gene assigned.
- 3 H+ + (S)-Methylmalonyl-CoA + 2 NADPH + Tri-methyl hexacosanoate -> CO2 + CoA + H2O + 2 NADP+ + Tetra-methyl octacosanoate in the cytosol. FASm280, no gene assigned.
- 2 H+ + 2 Tetra-methyl octacosanoate + Phthiocerol A -> 2 H2O + Phthiocerol dimycocerosate A (Mtb) in the cytosol. PDIMAS, no gene assigned.
- 14 H+ + 2 Malonyl-CoA + 2 (S)-Methylmalonyl-CoA + 10 NADPH + Eicosanoyl-ACP (n-C20:0) -> 2 CO2 + 4 CoA + 5 H2O + 10 NADP+ + Phthiocerol precursor bound ACP in the cytosol. PREPTHS, no gene assigned.
- H2O + Phthiocerol precursor bound ACP -> Acyl carrier protein + H+ + Phthiocerol precursor in the cytosol. PREPHACPH, no gene assigned.
- H+ + Phthiocerol precursor -> CO2 + Phthiodolone in the cytosol. PHTHDLS, no gene assigned.
- S-Adenosyl-L-methionine + NADPH + Phthiodolone -> S-Adenosyl-L-homocysteine + NADP+ + Phthiocerol A in the cytosol. PHTHS, no gene assigned.